(R)-pantothenate biosynthesis in Actinotalea fermentans

Class: Cofactor biosynthesis. Proteins placed by automatic annotation (unreviewed entries).

Sub-pathway: (R)-pantoate from 3-methyl-2-oxobutanoate
Step 1 of 2: 3-methyl-2-oxobutanoate hydroxymethyltransferase (EC 2.1.2.11). Genes: panB (AFE02nite_03600, A0A511YTX5)
  (6R)-5,10-methylene-5,6,7,8-tetrahydrofolate + 3-methyl-2-oxobutanoate + H2O = 2-dehydropantoate + (6S)-5,6,7,8-tetrahydrofolate [RHEA:11824]

Sub-pathway: beta-alanine from L-aspartate
Step 1 of 1: aspartate 1-decarboxylase (EC 4.1.1.11). Genes: panD (AFE02nite_17440, A0A511YXT2)
  L-aspartate + H(+) = beta-alanine + CO2 [RHEA:19497]

Sub-pathway: (R)-pantothenate from (R)-pantoate and beta-alanine
Step 1 of 1: pantoate--beta-alanine ligase (AMP-forming) (EC 6.3.2.1). Genes: panC (AFE02nite_17450, A0A511YXT9)
  (R)-pantoate + beta-alanine + ATP = (R)-pantothenate + AMP + diphosphate + H(+) [RHEA:10912]
